N-acetylmuramate degradation in Virgibacillus pantothenticus

Class: Amino-sugar metabolism. Proteins placed by automatic annotation (unreviewed entries).

Member: N-acetylmuramic acid 6-phosphate etherase (EC 4.2.1.126). Genes: murQ (AFK71_14875, A0A0L0QMI3), murQ (AFK71_19625, A0A0L0QPS8)
  N-acetyl-D-muramate 6-phosphate + H2O = N-acetyl-D-glucosamine 6-phosphate + (R)-lactate [RHEA:26410]
